# Propanoate metabolism - Spiroplasma ixodetis
KEGG pathway sixo00640
Organism: Spiroplasma ixodetis (Prokaryotes > Bacteria > Mycoplasmatota > Spiroplasma)
The steps and any description are KEGG's general ones. This genome's genes are matched to them by orthology.
Only part of this genome's gene assignments is listed here.
Class: Metabolism > Carbohydrate metabolism

[Reactions]
- Propanoyl phosphate <=> Propanoyl-CoA. Propanoyl-CoA + Orthophosphate <=> Propanoyl phosphate + CoA (R00921, EC 2.3.1.8). Catalysed by phosphate acetyltransferase: pta (SHM_08170).
- Enzyme N6-(dihydrolipoyl)lysine => Enzyme N6-(lipoyl)lysine. Enzyme N6-(dihydrolipoyl)lysine + NAD+ <=> Enzyme N6-(lipoyl)lysine + NADH + H+ (R07618, EC 1.8.1.4). Catalysed by dihydrolipoyl dehydrogenase: SHM_07750.
- Propanoate <=> Propanoyl phosphate. ATP + Propanoate <=> ADP + Propanoyl phosphate (R01353, EC 2.7.2.1). Catalysed by acetate kinase: ackA (SHM_08160).
- 2-Hydroxybutanoic acid <=> 2-Oxobutanoate. 2-Hydroxybutanoic acid + NAD+ <=> 2-Oxobutanoate + NADH + H+ (R01000, EC 1.1.1.27). Catalysed by L-lactate dehydrogenase: ldh (SHM_21260).
